Sdhaf2
Organism: Mus musculus (translated from human by orthology)
Identifier: Q8C6I2
Protein name: Succinate dehydrogenase assembly factor 2, mitochondrial

Regulation collected from pathway and interaction resources:
Stat1 induces transcription of Sdhaf2 [ORegAnno, DoRothEA confidence D; PMID 22951020]
Binding partners, no direction known: Ccdc90b [HPRD, SPIKE; PMID 16169070]; Eef1a1 [HPRD, SPIKE; PMID 16169070]; Elp1 [HPRD, InnateDB, SPIKE; PMID 16169070]; Immt [HPRD, SPIKE; PMID 16169070]